Pentose and glucuronate interconversions in Listeria innocua serovar 6a (strain CLIP 11262)
Subsystem of Path2Models BMID000000141186, a genome-scale metabolic model of Listeria innocua serovar 6a (strain CLIP 11262). It holds 6 reactions and 7 genes.
The model assigns no subsystems; reactions are grouped by the KEGG pathway of their KEGG reaction, so a group may be only a fragment of its pathway. Arrows are two-way because the pipeline did not curate directions.

reaction | equation | compartment | EC | gene rule | PMID
MNXR4653_i: D-Ribulose-5-phosphate 3-epimerase | D-xylulose 5-phosphate(2-) <=> D-ribulose 5-phosphate(2-) | intracellular | 5.1.3.1 | LIN_RS02590 [lin0499] or rpe [lin0505] or rpe [lin1932] or rpe [lin2808] or LIN_RS14565 [lin2810] | -
MNXR14841_i: D-Ribitol-5-phosphate:NAD+ 2-oxidoreductase | H(+) + NADH(2-) + D-ribulose 5-phosphate(2-) <=> D-ribitol 5-phosphate(2-) + NAD(+) | intracellular | 1.1.1.137 | LIN_RS05470 [lin1072] | -
MNXR6842_i: D-Ribitol-5-phosphate:NADP+ 2-oxidoreductase | H(+) + D-ribulose 5-phosphate(2-) + NADPH <=> D-ribitol 5-phosphate(2-) + NADP(+) | intracellular | 1.1.1.137 | LIN_RS05470 [lin1072] | -
MNXR37123_i: UTP:alpha-D-glucose-1-phosphate uridylyltransferase | H(+) + diphosphate(3-) + UDP-D-glucose(2-) <=> H(+) + UTP (3-) + alpha-D-glucose 1-phosphate(2-) | intracellular | 2.7.7.9 | galU [lin1070] | -
MNXR59298_i: ATP:L-xylulose 1-phosphotransferase | ATP + L-Xylulose <=> ADP + L-Xylulose 1-phosphate | intracellular | 2.7.1.5 | rhaB [lin2981] | -
MNXR59283_i: L-xylulose 1-phosphate glycolaldehyde-lyase (glycerone-phosphate-forming) | H(+) + glycolaldehyde + glycerone phosphate <=> L-Xylulose 1-phosphate | intracellular | 4.1.2.19 | rhaD [lin2979] | -